Lipid metabolism > lipid degradation > phospholipase activities > phospholipase A2 activities
Oryza alta, MapMan bin assignment (PLAZA 5.0)

Identifier: 5.7.2.2
Parent bin: Lipid metabolism > lipid degradation > phospholipase activities
Child terms with annotated genes: Lipid metabolism > lipid degradation > phospholipase activities > phospholipase A2 activities > phospholipase A2 (sPLA2) (8); Lipid metabolism > lipid degradation > phospholipase activities > phospholipase A2 activities > phospholipase A2 (pPLA2-I) (3); Lipid metabolism > lipid degradation > phospholipase activities > phospholipase A2 activities > phospholipase A2 (pPLA2-II) (20); Lipid metabolism > lipid degradation > phospholipase activities > phospholipase A2 activities > phospholipase A2 (pPLA2-III) (8)

Lipid metabolism > lipid degradation > phospholipase activities > phospholipase A2 activities > phospholipase A2 (sPLA2) (8):
- GWHGAZTO001630
- GWHGAZTO012346
- GWHGAZTO021582
- GWHGAZTO023200
- GWHGAZTO026250
- GWHGAZTO064416
- GWHGAZTO073199
- GWHGAZTO076192

Lipid metabolism > lipid degradation > phospholipase activities > phospholipase A2 activities > phospholipase A2 (pPLA2-I) (3):
GWHGAZTO044205, GWHGAZTO044204, GWHGAZTO091711

Lipid metabolism > lipid degradation > phospholipase activities > phospholipase A2 activities > phospholipase A2 (pPLA2-II) (20):
GWHGAZTO006433, GWHGAZTO007350, GWHGAZTO007353, GWHGAZTO012718, GWHGAZTO012720, GWHGAZTO014971, GWHGAZTO015024, GWHGAZTO024427, GWHGAZTO048989, GWHGAZTO051805, GWHGAZTO058781, GWHGAZTO059688, GWHGAZTO059691, GWHGAZTO059693, GWHGAZTO064753, GWHGAZTO067415, GWHGAZTO074542, GWHGAZTO095616, GWHGAZTO095619, GWHGAZTO098210

Lipid metabolism > lipid degradation > phospholipase activities > phospholipase A2 activities > phospholipase A2 (pPLA2-III) (8):
- GWHGAZTO001582
- GWHGAZTO015854
- GWHGAZTO023152
- GWHGAZTO027004
- GWHGAZTO067672
- GWHGAZTO073749
- GWHGAZTO075630
- GWHGAZTO076885
